L-proline biosynthesis in Enteroscipio rubneri

Class: Amino-acid biosynthesis. Proteins placed by automatic annotation (unreviewed entries).

Sub-pathway: L-glutamate 5-semialdehyde from L-glutamate
Step 1 of 2: glutamate 5-kinase (EC 2.7.2.11). Genes: proB (C2L71_08205, A0A2K2UAT3)
  L-glutamate + ATP = L-glutamyl 5-phosphate + ADP [RHEA:14877]
Step 2 of 2: glutamate-5-semialdehyde dehydrogenase (EC 1.2.1.41). Genes: proA (C2L71_08200, A0A2K2UB32)
  L-glutamate 5-semialdehyde + phosphate + NADP(+) = L-glutamyl 5-phosphate + NADPH + H(+) [RHEA:19541]

Sub-pathway: L-proline from L-glutamate 5-semialdehyde
Step 1 of 1: pyrroline-5-carboxylate reductase (EC 1.5.1.2). Genes: proC (C2L71_02635, A0A2K2UF85)
  L-proline + NAD(+) = (S)-1-pyrroline-5-carboxylate + NADH + 2 H(+) [RHEA:14105]
  L-proline + NADP(+) = (S)-1-pyrroline-5-carboxylate + NADPH + 2 H(+) [RHEA:14109]
